# Galactose metabolism - Pseudarthrobacter sulfonivorans
KEGG pathway psul00052
Organism: Pseudarthrobacter sulfonivorans (Prokaryotes > Bacteria > Actinomycetota > Pseudarthrobacter)
Projected from a reference pathway through KEGG orthologs, so not all of it need apply to this organism.
Class: Metabolism > Carbohydrate metabolism

Galactose degradation, Leloir pathway, galactose => alpha-D-glucose-1P (module M00632, complete in this genome):
1) D-Galactose <=> alpha-D-Galactose (R10619, EC 5.1.3.3). Catalysed by aldose 1-epimerase: AU252_22355, AU252_04305.
2) alpha-D-Galactose => alpha-D-Galactose 1-phosphate. ATP + alpha-D-Galactose <=> ADP + alpha-D-Galactose 1-phosphate (R01092, EC 2.7.1.6). Catalysed by galactokinase: AU252_04315.
3) alpha-D-Galactose 1-phosphate + UDP-glucose <=> UDP-alpha-D-galactose + D-Glucose 1-phosphate. UDP-glucose + alpha-D-Galactose 1-phosphate <=> D-Glucose 1-phosphate + UDP-alpha-D-galactose (R00955, EC 2.7.7.12). Catalysed by UDPglucose--hexose-1-phosphate uridylyltransferase: AU252_04310.
4) UDP-alpha-D-galactose <=> UDP-glucose. UDP-glucose <=> UDP-alpha-D-galactose (R00291, EC 5.1.3.2). Catalysed by UDP-glucose 4-epimerase: AU252_17715, AU252_15540, AU252_14385.

Further reactions:
  UDP-alpha-D-galactose <=> UDP-alpha-D-galactofuranose (R00505, EC 5.4.99.9). Catalysed by UDP-galactopyranose mutase: AU252_18315.
  D-Galactonate => 2-Dehydro-3-deoxy-D-galactonate. D-Galactonate <=> 2-Dehydro-3-deoxy-D-galactonate + H2O (R03033, EC 4.2.1.6). Catalysed by galactonate dehydratase: AU252_14175.
  D-Tagatose 6-phosphate <=> D-Tagatose 1,6-bisphosphate. D-Tagatose 6-phosphate + ATP <=> D-Tagatose 1,6-bisphosphate + ADP (R03236, EC 2.7.1.11). Catalysed by ATP-dependent phosphofructokinase / diphosphate-dependent phosphofructokinase: AU252_12935, AU252_16685.
  D-Tagatose 1,6-bisphosphate <=> Glycerone phosphate + D-Glyceraldehyde 3-phosphate (R01069, EC 4.1.2.40). Catalysed by tagatose 1,6-diphosphate aldolase GatY/KbaY: AU252_08415.
  Lactose => alpha-D-Glucose + D-Galactose. Lactose + H2O <=> alpha-D-Glucose + D-Galactose (R01678, EC 3.2.1.23). Catalysed by beta-galactosidase: AU252_16420.
  alpha-D-Glucose <=> alpha-D-Glucose 6-phosphate. ATP + alpha-D-Glucose <=> ADP + alpha-D-Glucose 6-phosphate (R01786, EC 2.7.1.2). Catalysed by glucokinase: AU252_02620, AU252_09205.
  Galactan => D-Galactose. Galactan + H2O <=> D-Galactose + Galactan (R01105, EC 3.2.1.23). Catalysed by beta-galactosidase: AU252_16420; beta-galactosidase: AU252_14715.
  alpha-D-Galactosyl-(1->3)-1D-myo-inositol <=> D-Galactose + myo-Inositol. alpha-D-Galactosyl-(1->3)-1D-myo-inositol + H2O <=> myo-Inositol + D-Galactose (R01194, EC 3.2.1.22). Catalysed by alpha-galactosidase: AU252_14390.
  Raffinose => Sucrose. Raffinose + H2O <=> D-Galactose + Sucrose (R01103, EC 3.2.1.22). Catalysed by alpha-galactosidase: AU252_14390.
  Sucrose => D-Glucose + D-Fructose. Sucrose + H2O <=> D-Fructose + D-Glucose (R00801, EC 3.2.1.20, 3.2.1.26). Catalysed by alpha-glucosidase: AU252_06490, AU252_16505, AU252_05315; beta-fructofuranosidase: AU252_07890, AU252_12680, AU252_15870.
  Raffinose => Melibiose. Raffinose + H2O <=> Melibiose + D-Fructose (R02410, EC 3.2.1.26). Catalysed by beta-fructofuranosidase: AU252_07890, AU252_12680, AU252_15870.
  Melibiose => D-Galactose + D-Glucose. Melibiose + H2O <=> D-Galactose + D-Glucose (R01101, EC 3.2.1.22). Catalysed by alpha-galactosidase: AU252_14390.
  Stachyose => D-Galactose + Raffinose. Stachyose + H2O <=> Raffinose + D-Galactose (R03634, EC 3.2.1.22). Catalysed by alpha-galactosidase: AU252_14390.
  Stachyose => D-Gal alpha 1->6D-Gal alpha 1->6D-Glucose. Stachyose + H2O <=> D-Gal alpha 1->6D-Gal alpha 1->6D-Glucose + D-Fructose (R03635, EC 3.2.1.26). Catalysed by beta-fructofuranosidase: AU252_07890, AU252_12680, AU252_15870.
  D-Gal alpha 1->6D-Gal alpha 1->6D-Glucose => Melibiose + D-Galactose. D-Gal alpha 1->6D-Gal alpha 1->6D-Glucose + H2O <=> D-Galactose + Melibiose (R05549, EC 3.2.1.22). Catalysed by alpha-galactosidase: AU252_14390.
  D-Glucose 1-phosphate <=> UDP-glucose. UTP + D-Glucose 1-phosphate <=> Diphosphate + UDP-glucose (R00289, EC 2.7.7.9). Catalysed by UTP--glucose-1-phosphate uridylyltransferase: AU252_15450, AU252_17490.
  D-Glucose 1-phosphate <=> alpha-D-Glucose 6-phosphate (R00959, EC 5.4.2.2). Catalysed by phosphoglucomutase: AU252_09065.
  3-beta-D-Galactosyl-sn-glycerol <=> Glycerol + D-Galactose. 3-beta-D-Galactosyl-sn-glycerol + H2O <=> D-Galactose + Glycerol (R01104, EC 3.2.1.22). Catalysed by alpha-galactosidase: AU252_14390.
  Epimelibiose <=> D-Mannose + D-Galactose. Epimelibiose + H2O <=> D-Mannose + D-Galactose (R01329, EC 3.2.1.22). Catalysed by alpha-galactosidase: AU252_14390.
  Melibiitol <=> D-Sorbitol + D-Galactose. Melibiitol + H2O <=> D-Sorbitol + D-Galactose (R02926, EC 3.2.1.22). Catalysed by alpha-galactosidase: AU252_14390.

Modules complete in this genome:
  Galactose degradation, Leloir pathway, galactose => alpha-D-glucose-1P (M00632)
  UDP-Gal biosynthesis, Gal => UDP-Gal (M00554)
  UDP-Galf biosynthesis, UDP-Glc => UDP-Galf (M01004)
